# Protein biosynthesis > ribosome biogenesis > large ribosomal subunit (LSU) > LSU processome > 60S ribosomal subunit cytoplasmic maturation > maturation factor (GDP1)

Organism: Trifolium pratense
Source: MapMan bin assignment (PLAZA 5.0)

Genes assigned to this bin (1):
- TPR.G12953

Identifier: 17.1.2.2.3.7
Parent bin: Protein biosynthesis > ribosome biogenesis > large ribosomal subunit (LSU) > LSU processome > 60S ribosomal subunit cytoplasmic maturation
